Clusters of the STRING functional association network
Organism: Riemerella anatipestifer

DNA helicase complex, and Damaged DNA binding: AB406_0437, recX, radA, ruvC, ruvA, ruvB
Mostly uncharacterized, incl. AAA domain, and Recombinational repair: AB406_0040, AB406_0041, AB406_0042, AB406_0043, AB406_0044, AB406_0045, AB406_0046, AB406_0047, AB406_0048, AB406_0049, AB406_0050, AB406_0052, AB406_0053, AB406_0054, AB406_0055, AB406_0056, AB406_0057
Mixed, incl. AAA domain, and Recombinational repair: AB406_0052, AB406_0053, AB406_0054, AB406_0055, AB406_0056
Mixed, incl. Double-stranded RNA binding motif, and Signal: AB406_0040, AB406_0041, AB406_0042, AB406_0043, AB406_0044, AB406_0045, AB406_0046, AB406_0047
Mostly uncharacterized, incl. AAA domain, and SPFH domain / Band 7 family: AB406_2050, AB406_2051, AB406_2052, lytC-3, AB406_2054, AB406_2055, AB406_2056, AB406_2057, AB406_2058, AB406_2059, AB406_2060, AB406_2061, AB406_2062, AB406_2063, AB406_2064, AB406_2065, AB406_2066, AB406_2067, AB406_2068
Mostly uncharacterized, incl. AAA domain, and SPFH domain / Band 7 family: AB406_2058, AB406_2059, AB406_2060, AB406_2061, AB406_2062, AB406_2063, AB406_2064, AB406_2065, AB406_2066, AB406_2067, AB406_2068
Mixed, incl. AAA domain: AB406_2061, AB406_2062, AB406_2063, AB406_2064, AB406_2065
Mixed, incl. Phospholipid transporter activity, and N-acetylmuramoyl-L-alanine amidase: AB406_2050, AB406_2051, AB406_2052, lytC-3, AB406_2054
Mostly uncharacterized, incl. Coiled coil, and Helix_turn_helix, Lux Regulon: AB406_0475, AB406_0476, AB406_0477, AB406_0478, AB406_0480, AB406_0481, AB406_0482, AB406_0483, AB406_0484, AB406_0485, AB406_0486, AB406_0487, AB406_0488, AB406_0489, AB406_0490, AB406_0491, AB406_0492, AB406_0493, AB406_0494, AB406_0495, AB406_0496, AB406_0497, AB406_0498, AB406_0499, AB406_0500, AB406_0501, AB406_0502, AB406_0503, AB406_0504, AB406_0505, AB406_0506, AB406_0507, AB406_0508, AB406_0509, AB406_0511, AB406_0512, AB406_0513, AB406_0514, AB406_0515, AB406_0516, AB406_0517, AB406_0518
Mostly uncharacterized, incl. Helix_turn_helix, Lux Regulon, and Campylobacter phage CGC-2007, Cje0229: AB406_0494, AB406_0495, AB406_0496, AB406_0497, AB406_0498, AB406_0499, AB406_0500, AB406_0501, AB406_0502, AB406_0503, AB406_0504, AB406_0505, AB406_0506, AB406_0507, AB406_0508, AB406_0509, AB406_0511, AB406_0512, AB406_0513, AB406_0514, AB406_0515, AB406_0516, AB406_0517, AB406_0518
Mostly uncharacterized, incl. Campylobacter phage CGC-2007, Cje0229, and Peptidase S49: AB406_0494, AB406_0495, AB406_0496, AB406_0497, AB406_0498, AB406_0499, AB406_0500, AB406_0501, AB406_0502, AB406_0503, AB406_0504, AB406_0505, AB406_0506, AB406_0507, AB406_0508, AB406_0509
Peptidase S49, and Coiled coil: AB406_0494, AB406_0495, AB406_0496, AB406_0497, AB406_0498
Mostly uncharacterized, incl. Campylobacter phage CGC-2007, Cje0229: AB406_0502, AB406_0503, AB406_0504, AB406_0505, AB406_0506, AB406_0507
Nucleotide excision repair: uvrB, uvrC, ligA, uvrA, pcrA, uvrA-2
Mixed, incl. Helix_turn_helix, Lux Regulon: AB406_0511, AB406_0512, AB406_0513, AB406_0514, AB406_0515
Mostly uncharacterized, incl. Breast cancer carboxy-terminal domain, and Aminopeptidase activity: AB406_0475, AB406_0476, AB406_0477, AB406_0478, AB406_0480, AB406_0481, AB406_0482, AB406_0483, AB406_0484, AB406_0485, AB406_0486, AB406_0487, AB406_0488, AB406_0489, AB406_0490, AB406_0491, AB406_0492, AB406_0493
Uncharacterized: AB406_0480, AB406_0481, AB406_0482, AB406_0483, AB406_0484, AB406_0485
Mixed, incl. Breast cancer carboxy-terminal domain, and Coiled coil: AB406_0486, AB406_0487, AB406_0488, AB406_0489, AB406_0490, AB406_0491, AB406_0492, AB406_0493
Mixed, incl. Cation efflux protein, and Biological process involved in symbiotic interaction: AB406_0089, AB406_0090, AB406_0091, czcD, AB406_0864
Mixed, incl. Domain of unknown function DUF1232, and P-loop containing nucleoside triphosphate hydrolase: AB406_1435, AB406_1436, AB406_1437, AB406_1438, AB406_1439, AB406_1440
Mixed, incl. Transposase activity: AB406_1663, AB406_1664, AB406_1665, AB406_1666, AB406_1667
Primosome, and RNA-DNA hybrid ribonuclease activity: dnaG, rnhA, dnaC, sigA, dnaG-2
Mixed, incl. WD40-like beta propeller, and Voltage-gated channel activity: ptpA-3, AB406_1779, AB406_1780, kcsA, prfC
Mixed, incl. Vitamin B6 metabolic process, and rRNA adenine dimethylase-like, C-terminal: ermD, pdxH, AB406_0342, AB406_0343, ybfF, pdxJ, ybdG, AB406_0347, pdxA, trpS, era, rsmA
Mixed, incl. Serine aminopeptidase, S33, and tRNA synthetases class I (W and Y): AB406_0342, AB406_0343, ybfF, ybdG, AB406_0347, trpS
Vitamin B6 metabolic process, and rRNA adenine dimethylase-like, C-terminal: ermD, pdxH, pdxJ, pdxA, era, rsmA
Nucleoside monophosphate biosynthetic process, and Glycine metabolic process: dhfrIII, thyA, purK, purE, punA, gcvP, dhfrIII-2, glyA, folD, pyrC, AB406_0988, tdk, surE, apt, ribD, guaB, pyrD, upp, gcvH, mazG, pyrB, carA, carB, yfkN, yfkN-2, purB, cdd, purH, udk, purA, purF, purC, purL, udp, fhs, purN, purM, pyrE, gcvT, guaA, purD, adk, hpt, AB406_2180, AB406_2181, AB406_2182, rbn, AB406_2184
Nucleoside monophosphate biosynthetic process, and Glycine metabolic process: dhfrIII, thyA, purK, purE, punA, gcvP, dhfrIII-2, glyA, folD, pyrC, AB406_0988, tdk, surE, apt, ribD, guaB, pyrD, upp, gcvH, mazG, pyrB, carA, carB, yfkN, yfkN-2, purB, cdd, purH, udk, purA, purF, purC, purL, udp, fhs, purN, purM, pyrE, gcvT, guaA, purD, AB406_2182
Ribonucleoside monophosphate biosynthetic process, and Glycine metabolic process: purK, purE, gcvP, dhfrIII-2, glyA, folD, pyrC, pyrD, gcvH, pyrB, carA, carB, purB, purH, purA, purF, purC, purL, fhs, purN, purM, pyrE, gcvT, purD
Purine biosynthesis, and Glycine metabolic process: purK, purE, gcvP, dhfrIII-2, glyA, folD, gcvH, purB, purH, purA, purF, purC, purL, fhs, purN, purM, gcvT, purD
De novo IMP biosynthetic process: purK, purE, purB, purH, purA, purF, purC, purL, purN, purM, purD
De novo IMP biosynthetic process: purF, purL, purN, purM, purD
Glycine catabolic process, and Tetrahydrofolate interconversion: gcvP, glyA, folD, gcvH, fhs, gcvT
Pyrimidine biosynthesis: pyrC, pyrB, carA, carB, pyrE
Pyrimidine metabolism, and GMP biosynthesis: dhfrIII, thyA, punA, AB406_0988, tdk, surE, apt, ribD, guaB, upp, mazG, yfkN, yfkN-2, cdd, udk, udp, guaA, AB406_2182
Pyrimidine metabolism, and GMP biosynthesis: surE, guaB, upp, mazG, yfkN, yfkN-2, cdd, udk, udp, guaA, AB406_2182
UMP salvage, and 5-Nucleotidase/apyrase: upp, yfkN, yfkN-2, cdd, udk, udp
GMP biosynthesis, and Ribonucleotide catabolic process: surE, guaB, mazG, guaA, AB406_2182
Mixed, incl. Purine nucleotide salvage, and RNA 3-end processing: adk, hpt, AB406_2180, AB406_2181, rbn, AB406_2184
Folate biosynthesis, and Nicotinate and nicotinamide metabolism: folP, phoA, pncC, folK, queE, AB406_0736, nadD, ppnK, ribE, phoD, ribH, folC, pncB2, folE, ribBA, folB, ribBA-2, nadE, ribD-2, AB406_1840, hisS, AB406_1842, cobB
